Organism: Prevotella disiens FB035-09AN
Category: Metabolite Pathway / Metabolic
Propagated by homology from SMP0000942

Summary:
The sulfur metabolism pathway starts in three possible ways. The first is the uptake of sulfate through an active transport reaction via a sulfate transport system containing an ATP-binding protein which hydrolyses ATP. Sulfate is converted by the sulfate adenylyltransferase enzymatic complex to adenosine phosphosulfate through the addition of adenine from a molecule of ATP, along with one phosphate group. Adenosine phosphosulfate is further converted to phoaphoadenosine phosphosulfate through an ATP hydrolysis and dehydrogenation reaction by the adenylyl-sulfate kinase. Phoaphoadenosine phosphosulfate is finally dehydrogenated and converted to sulfite by phosphoadenosine phosphosulfate reductase. This reaction requires magnesium, and adenosine 3',5'-diphosphate is the bi-product. A thioredoxin is also oxidized. Sulfite can also be produced from the dehydrogenation of cyanide along with the conversion of thiosulfate to thiocyanate by the thiosulfate sulfurtransferase enzymatic complex. Sulfite next undergoes a series of reactions that lead to the production of pyruvic acid, which is a precursor for pathways such as gluconeogenesis. The first reaction in this series is the conversion of sulfite to hydrogen sulfide through hygrogenation and the deoxygenation of sulfite to form a water molecule. The reaction is catalyzed by the sulfite reductase [NADPH] flavoprotein alpha and beta components. Siroheme, 4Fe-4S, flavin mononucleotide, and FAD function as cofactors or prosthetic groups. Hydrogen sulfide next undergoes dehydrogenation in a reversible reaction to form L-Cysteine and acetic acid, via the cysteine synthase complex and the coenzyme pyridoxal 5'-phosphate. L-Cysteine is dehydrogenated and converted to 2-aminoacrylic acid (a bronsted acid) and hydrogen sulfide(which may be reused) by a larger enzymatic complex composed of cysteine synthase A/B, protein malY, cystathionine-β-lyase, and tryptophanase, along with the coenzyme pyridoxal 5'-phosphate. 2-aminoacrylic acid isomerizes to 2-iminopropanoate, which along with a water molecule and a hydrogen ion is lastly converted to pyruvic acid and ammonium in a spontaneous fashion. The second possible initial starting point for sulfur metabolism is the import of taurine(an alternate sulfur source) into the cytoplasm via the taurine ABC transporter complex. Taurine, oxoglutaric acid, and oxygen are converted to sulfite by the alpha-ketoglutarate-dependent taurine dioxygenase. Carbon dioxide, succinic acid, and aminoacetaldehyde are bi-products of this reaction. Sulfite next enters pyruvic acid synthesis as already described. The third variant of sulfur metabolism starts with the import of an alkyl sulfate, in this case 1-butanesulfonate, into the cytoplasm via an aliphatic sulfonate ABC transporter complex which hydrolyses ATP. 1-butanesulfonate is dehydrogenated and along with oxygen is converted to sulfite and betaine aldehyde by the FMNH2-dependent alkanesulfonate monooxygenase enzyme. Water and flavin mononucleotide(which is used in a subsequent reaction as a prosthetic group) are also produced. Sulfite is next converted to pyruvic acid by the process already described.

Compounds and other labels in the diagram:
2-Aminoacrylic acid; 2-iminopropanoate; ABC Transporter; Acetic acid; Adenosine 3',5'-diphosphate; Adenosine phosphosulfate; Aminoacetaldehyde; Ammonium; Cyanide;  ethanesulfonate; Flavin Mononucleotide; FMNH2; Glycine; Hydrogen sulfide; Isoleucine--tRNA ligase; L-Cysteine; Magnesium; NADP; NADPH; O-Acetylserine; oxidized thioredoxin ; Oxoglutaric acid; Phosphoadenosine phosphosulfate; Protein; Pyridoxal 5'-phosphate; Pyruvic acid; reduced thioredoxin; Succinic acid; Sulfate; Sulfite; Taurine; Tetrahydrofolate; Thiocyanate; Thiosulfate; Betaine aldehyde

Reactions among these elements:
1. 2-Aminoacrylic acid => 2-iminopropanoate
2. 2-iminopropanoate + Water + Hydrogen Ion => Ammonium + Pyruvic acid
3. Phosphate + Adenosine 3',5'-diphosphate => Adenosine triphosphate; catalysed by ATP synthase

Pathway: Sulfur Metabolism (Ethanesulfonate) (SMP0422853)